MapMan bin: Cell wall organisation > hemicellulose > xyloglucan > biosynthesis > 1,4-beta-glucan synthase (CSLC)
Species: Oryza alta
Database: MapMan bin assignment (PLAZA 5.0)
Identifier: 21.2.1.1.1
Parent bin: Cell wall organisation > hemicellulose > xyloglucan > biosynthesis

Genes assigned to this bin (8):
GWHGAZTO005239, GWHGAZTO026888, GWHGAZTO041885, GWHGAZTO047413, GWHGAZTO057587, GWHGAZTO084604, GWHGAZTO089580, GWHGAZTO094084
